A KEGG organism pathway
Organism: Corynebacterium imitans (Prokaryotes > Bacteria > Actinomycetota > Corynebacterium)
Projected from a reference pathway through KEGG orthologs, so not all of it need apply to this organism.
Only part of this genome's gene assignments is listed here.

[Reactions]
  D-Glucose 1-phosphate => dTDP-glucose. dTTP + D-Glucose 1-phosphate <=> Diphosphate + dTDP-glucose (R02328, EC 2.7.7.24). Catalysed by glucose-1-phosphate thymidylyltransferase: CIMIT_01150.
  dTDP-glucose => dTDP-4-oxo-6-deoxy-D-glucose. dTDP-glucose <=> dTDP-4-oxo-6-deoxy-D-glucose + H2O (R06513, EC 4.2.1.46). Catalysed by dTDP-glucose 4,6-dehydratase: CIMIT_01165.

The pathway described above: Acarbose and validamycin biosynthesis - Corynebacterium imitans
KEGG pathway cii00525
Class: Metabolism > Biosynthesis of other secondary metabolites
